EMBL GEMs Simiduia agarivorans SA1 DSM 21679: Sulfur metabolism
Organism: Simiduia agarivorans SA1 DSM 21679
4 reactions and 2 genes.
The model file names no subsystems; reactions are grouped by the subsystem or pathway that their identifiers have in BiGG, VMH, KEGG or MetaCyc, so a group may be only a fragment of its pathway.

1. Adenosine 5'-phosphosulfate reductase;, EC 1.8.4.10
   Adenosine 5'-phosphosulfate + Reduced thioredoxin => AMP + 2 H+ + Sulfite + Oxidized thioredoxin  (cytosol)
   Genes: WP_015046030.1

2. Thiosulfate Reductase, EC 2.8.1.3
   2 Reduced glutathione + Thiosulfate <=> Oxidized glutathione + Hydrogen sulfide + Sulfite  (cytosol)

3. FMNH2 dependent monooxygenase
   Reduced FMN + O2 + Taurine => Aminoacetaldehyde + FMN + H+ + H2O + Sulfite  (cytosol)

4. Aminoacetaldehyde oxidation
   Aminoacetaldehyde + H2O + NAD+ => Glycine + 2 H+ + NADH  (cytosol)
   Genes: WP_015047738.1